Organism: Paenibacillus dendritiformis C454. Proteins placed by automatic annotation (unreviewed entries).

Member: thymidylate synthase (EC 2.1.1.45). Genes: thyA (PDENDC454_04881, H3SBU0)
  dUMP + (6R)-5,10-methylene-5,6,7,8-tetrahydrofolate = 7,8-dihydrofolate + dTMP [RHEA:12104]

Pathway: dTTP biosynthesis (pyrimidine metabolism) in Paenibacillus dendritiformis C454.
